A KEGG organism pathway
Organism: Prescottella equi (Prokaryotes > Bacteria > Actinomycetota > Prescottella)
Derived from the reference map by orthology, which does not show that the pathway is active here.

Reactions
- UDP-glucose => UDP-glucuronate. UDP-glucose + H2O + 2 NAD+ <=> UDP-glucuronate + 2 NADH + 2 H+ (R00286, EC 1.1.1.22). Catalysed by UDPglucose 6-dehydrogenase: REQ_25580, REQ_40650.
- D-Glucuronolactone <=> D-Glucarate. D-Glucuronolactone + NAD+ + 2 H2O <=> D-Glucarate + NADH + H+ (R02957, EC 1.2.1.3). Catalysed by aldehyde dehydrogenase (NAD+): REQ_13770, REQ_36910, REQ_41210.
- 2,5-Dioxopentanoate <=> 2-Oxoglutarate. 2,5-Dioxopentanoate + NADP+ + H2O <=> 2-Oxoglutarate + NADPH + H+ (R00264, EC 1.2.1.3). Catalysed by aldehyde dehydrogenase (NAD+): REQ_13770, REQ_36910, REQ_41210.

Other genes on the map
- REQ_43190: putative aldolase

Name of this pathway: Ascorbate and aldarate metabolism - Prescottella equi
KEGG pathway req00053
Class: Metabolism > Carbohydrate metabolism
